Organism: Selaginella moellendorffii
Source: MapMan bin assignment (PLAZA 5.0)

Genes assigned to this bin (1):
- SMO301G0028

MapMan bin: Carbohydrate metabolism > nucleotide sugar biosynthesis > UDP-N-acetylglucosamine biosynthesis > de novo biosynthesis > glutamine:fructose-6-phosphate amidotransferase
Identifier: 3.13.9.1.1
Parent bin: Carbohydrate metabolism > nucleotide sugar biosynthesis > UDP-N-acetylglucosamine biosynthesis > de novo biosynthesis
